MapMan bin: Protein biosynthesis > ribosome biogenesis > small ribosomal subunit (SSU) > SSU processome > pre-40S ribosomal subunit nuclear assembly > MPP10 module > assembly factor (Imp3)
Species: Utricularia gibba
Database: MapMan bin assignment (PLAZA 5.0)
Identifier: 17.1.3.2.1.1.1
Parent bin: Protein biosynthesis > ribosome biogenesis > small ribosomal subunit (SSU) > SSU processome > pre-40S ribosomal subunit nuclear assembly > MPP10 module

Genes assigned to this bin (1):
- unitig_0.g1789
